Riboflavin metabolism - Bradyrhizobium sediminis
KEGG pathway bsei00740
Organism: Bradyrhizobium sediminis (Prokaryotes > Bacteria > Alphaproteobacteria > Bradyrhizobium)
Derived from the reference map by orthology, which does not show that the pathway is active here.
Only part of this genome's gene assignments is listed here.
Class: Metabolism > Metabolism of cofactors and vitamins

[Reactions]
* GTP => 2,5-Diamino-6-(5-phospho-D-ribosylamino)pyrimidin-4(3H)-one. GTP + 4 H2O <=> Formate + 2,5-Diamino-6-(5-phospho-D-ribosylamino)pyrimidin-4(3H)-one + 2 Orthophosphate (R00425, EC 3.5.4.25). Catalysed by 3,4-dihydroxy 2-butanone 4-phosphate synthase / GTP cyclohydrolase II: ribB (KMZ68_08175).
* D-Ribulose 5-phosphate => L-3,4-Dihydroxybutan-2-one 4-phosphate. D-Ribulose 5-phosphate <=> L-3,4-Dihydroxybutan-2-one 4-phosphate + Formate (R07281, EC 4.1.99.12). Catalysed by 3,4-dihydroxy 2-butanone 4-phosphate synthase / GTP cyclohydrolase II: ribB.
* Riboflavin => FMN. ATP + Riboflavin <=> ADP + FMN (R00549, EC 2.7.1.26). Catalysed by riboflavin kinase / FMN adenylyltransferase: KMZ68_21955.
* FMN => FAD. ATP + FMN <=> Diphosphate + FAD (R00161, EC 2.7.7.2). Catalysed by riboflavin kinase / FMN adenylyltransferase: KMZ68_21955.
